# Protein biosynthesis > ribosome biogenesis > small ribosomal subunit (SSU) > SSU proteome > component eS31

Organism: Oryza sativa Japonica Group
Source: MapMan bin assignment (MapMan store resource 541)

Genes assigned to this bin (3):
- LOC4337883 (ubiquitin-40S ribosomal protein S27a-2-like)
- LOC4326977 (ubiquitin-40S ribosomal protein S27a-1-like)
- LOC107277614 (ubiquitin-ribosomal protein eS31 fusion protein)

Identifier: 17.1.3.1.32
Parent bin: Protein biosynthesis > ribosome biogenesis > small ribosomal subunit (SSU) > SSU proteome
